L-tryptophan biosynthesis in Streptococcus peroris ATCC 700780

Class: Amino-acid biosynthesis. Proteins placed by automatic annotation (unreviewed entries).

Sub-pathway: L-tryptophan from chorismate
Step 1 of 5: anthranilate synthase (EC 4.1.3.27). Genes: trpE (HMPREF9180_1238, E8KCN3)
  chorismate + L-glutamine = anthranilate + pyruvate + L-glutamate + H(+) [RHEA:21732]
Step 2 of 5: anthranilate phosphoribosyltransferase (EC 2.4.2.18). Genes: trpD (HMPREF9180_1236, E8KCN1)
  N-(5-phospho-beta-D-ribosyl)anthranilate + diphosphate = 5-phospho-alpha-D-ribose 1-diphosphate + anthranilate [RHEA:11768]
Step 3 of 5: phosphoribosylanthranilate isomerase (EC 5.3.1.24). Genes: trpF (HMPREF9180_1234, E8KCM9)
  N-(5-phospho-beta-D-ribosyl)anthranilate = 1-(2-carboxyphenylamino)-1-deoxy-D-ribulose 5-phosphate [RHEA:21540]
Step 4 of 5: indole-3-glycerol-phosphate synthase (EC 4.1.1.48). Genes: trpC (HMPREF9180_1235, E8KCN0)
  1-(2-carboxyphenylamino)-1-deoxy-D-ribulose 5-phosphate + H(+) = (1S,2R)-1-C-(indol-3-yl)glycerol 3-phosphate + CO2 + H2O [RHEA:23476]
Step 5 of 5: tryptophan synthase (EC 4.2.1.20). Genes: trpA (HMPREF9180_1232, E8KCM7), trpB (HMPREF9180_1233, E8KCM8)
  (1S,2R)-1-C-(indol-3-yl)glycerol 3-phosphate + L-serine = D-glyceraldehyde 3-phosphate + L-tryptophan + H2O [RHEA:10532]
